Organism: Lachnoclostridium phytofermentans ISDg. Proteins placed by automatic annotation (unreviewed entries).

Sub-pathway: 7,8-dihydroneopterin triphosphate from GTP
Step 1 of 1: GTP cyclohydrolase I (EC 3.5.4.16). Genes: Cphy_2334 (A9KKW3)
  GTP + H2O = 7,8-dihydroneopterin 3'-triphosphate + formate + H(+) [RHEA:17473]

Pathway: 7,8-dihydroneopterin triphosphate biosynthesis (cofactor biosynthesis) in Lachnoclostridium phytofermentans ISDg.
